EMBL GEMs Cyclobacterium marinum DSM 745: Purine and Pyrimidine Biosynthesis
Organism: Cyclobacterium marinum DSM 745
22 reactions and 22 genes.
The model file names no subsystems; reactions are grouped by the subsystem or pathway that their identifiers have in BiGG, VMH, KEGG or MetaCyc, so a group may be only a fragment of its pathway.

1. Adenylosuccinate synthase, EC 6.3.4.4
   L-Aspartate + GTP + IMP -> N6-(1,2-Dicarboxyethyl)-AMP + GDP + 2 H+ + Phosphate  (cytosol)
   Genes: WP_041934690.1

2. Adenylsuccinate lyase, EC 4.3.2.2
   N6-(1,2-Dicarboxyethyl)-AMP <-> AMP + Fumarate  (cytosol)
   Genes: WP_014018828.1

3. Adenylosuccinate lyase, EC 4.3.2.2
   (S)-2-[5-Amino-1-(5-phospho-D-ribosyl)imidazole-4-carboxamido]succinate <-> 5-Amino-1-(5-Phospho-D-ribosyl)imidazole-4-carboxamide + Fumarate  (cytosol)
   Genes: WP_014018828.1

4. Phosphoribosylaminoimidazolecarboxamide formyltransferase, EC 2.1.2.3
   10-Formyltetrahydrofolate + 5-Amino-1-(5-Phospho-D-ribosyl)imidazole-4-carboxamide <-> 5-Formamido-1-(5-phospho-D-ribosyl)imidazole-4-carboxamide + 5,6,7,8-Tetrahydrofolate  (cytosol)
   Genes: WP_014020447.1

5. Phosphoribosylglycinamide formyltransferase, EC 2.1.2.2
   10-Formyltetrahydrofolate + N1-(5-Phospho-D-ribosyl)glycinamide <-> N2-Formyl-N1-(5-phospho-D-ribosyl)glycinamide + H+ + 5,6,7,8-Tetrahydrofolate  (cytosol)
   Genes: WP_014020448.1

6. Phosphoribosylformylglycinamidine synthase, EC 6.3.5.3
   ATP + N2-Formyl-N1-(5-phospho-D-ribosyl)glycinamide + L-Glutamine + H2O -> ADP + 2-(Formamido)-N1-(5-phospho-D-ribosyl)acetamidine + L-Glutamate + H+ + Phosphate  (cytosol)
   Genes: WP_014021394.1

7. Phosphoribosylaminoimidazole synthase, EC 6.3.3.1
   ATP + 2-(Formamido)-N1-(5-phospho-D-ribosyl)acetamidine -> ADP + 5-amino-1-(5-phospho-D-ribosyl)imidazole + 2 H+ + Phosphate  (cytosol)
   Genes: WP_014020155.1

8. Aspartate carbamoyltransferase, EC 2.1.3.2
   L-Aspartate + Carbamoyl phosphate -> N-Carbamoyl-L-aspartate + H+ + Phosphate  (cytosol)
   Genes: WP_014020848.1

9. Dihydroorotase, EC 3.5.2.3
   (S)-Dihydroorotate + H2O <-> N-Carbamoyl-L-aspartate + H+  (cytosol)
   Genes: WP_014019102.1 or WP_014020086.1 or WP_014021088.1 or WP_014022753.1

10. CTP synthase (glutamine), EC 6.3.4.2
   ATP + L-Glutamine + H2O + UTP -> ADP + CTP + L-Glutamate + 2 H+ + Phosphate  (cytosol)
   Genes: WP_014022389.1

11. Dihydoorotic acid dehydrogenase (quinone8)
   (S)-Dihydroorotate + Ubiquinone-8 -> Orotate + Ubiquinol-8  (cytosol)
   Genes: WP_014020061.1

12. Orotate phosphoribosyltransferase, EC 2.4.2.10
   Orotidine 5'-phosphate + Diphosphate <-> Orotate + 5-Phospho-alpha-D-ribose 1-diphosphate  (cytosol)
   Genes: WP_014019026.1

13. Glutamine phosphoribosyldiphosphate amidotransferase, EC 2.4.2.14
   L-Glutamine + H2O + 5-Phospho-alpha-D-ribose 1-diphosphate -> L-Glutamate + Diphosphate + 5-Phospho-beta-D-ribosylamine  (cytosol)
   Genes: WP_014020856.1

14. Phosphoribosylglycinamide synthase, EC 6.3.4.13
   ATP + Glycine + 5-Phospho-beta-D-ribosylamine <-> ADP + N1-(5-Phospho-D-ribosyl)glycinamide + H+ + Phosphate  (cytosol)
   Genes: WP_014020823.1

15. Dihydroorotic acid (menaquinone-8)
   (S)-Dihydroorotate + Menaquinone 8 -> Menaquinol 8 + Orotate  (cytosol)
   Genes: WP_014020061.1

16. Dihydoorotic acid dehydrogenase  irreversible, EC 1.3.99.11
   (S)-Dihydroorotate + O2 -> Hydrogen peroxide + Orotate  (cytosol)
   Genes: WP_014020061.1

17. IMP dehydrogenase, EC 1.1.1.205
   H2O + IMP + NAD+ -> H+ + NADH + Xanthosine 5'-phosphate  (cytosol)
   Genes: WP_014018425.1 or WP_014019726.1

18. GMP synthase, EC 6.3.5.2
   ATP + Ammonium + Xanthosine 5'-phosphate -> AMP + GMP + 2 H+ + Diphosphate  (cytosol)
   Genes: WP_014019087.1

19. Guanylate kinase  GMPdATP, EC 2.7.4.8
   DATP + GMP <-> DADP + GDP  (cytosol)
   Genes: WP_014020597.1

20. GMP synthase, EC 6.3.5.2
   ATP + L-Glutamine + H2O + Xanthosine 5'-phosphate -> AMP + L-Glutamate + GMP + 2 H+ + Diphosphate  (cytosol)
   Genes: WP_014019087.1

21. Orotidine-5'-phosphate decarboxylase, EC 4.1.1.23
   H+ + Orotidine 5'-phosphate -> CO2 + UMP  (cytosol)
   Genes: WP_014020058.1

22. Phosphoribosylaminoimidazolesuccinocarboxamide synthase, EC 6.3.2.6
   5-amino-1-(5-phospho-D-ribosyl)imidazole-4-carboxylate + L-Aspartate + ATP -> (S)-2-[5-Amino-1-(5-phospho-D-ribosyl)imidazole-4-carboxamido]succinate + ADP + H+ + Phosphate  (cytosol)
   Genes: WP_014020722.1